PHAs Metabolism in Beijerinckia indica subsp indica ATCC 9039
Subsystem of EMBL GEMs Beijerinckia indica subsp indica ATCC 9039, a genome-scale metabolic model of Beijerinckia indica subsp indica ATCC 9039. It holds 14 reactions and 2 genes.
The model file names no subsystems; reactions are grouped by the subsystem or pathway that their identifiers have in BiGG, VMH, KEGG or MetaCyc, so a group may be only a fragment of its pathway.

- CoA + C10:0-Medium-chain length Polyhydroxyalkanoate. -> (R)-Hydroxydecanoyl-CoA + Medium-chain length Polyhydroxyalkanoate growing. in the cytosol. DPHAPC100, encoded by WP_012384810.1.
- (R)-Hydroxydecanoyl-CoA + Medium-chain length Polyhydroxyalkanoate growing. -> CoA + C10:0-Medium-chain length Polyhydroxyalkanoate. in the cytosol. PHAPC100, encoded by WP_012384378.1.
- (R)-3-Hydroxydodecanoyl-CoA + Medium-chain length Polyhydroxyalkanoate growing. -> CoA + C12:0-Medium-chain length Polyhydroxyalkanoate. in the cytosol. PHAPC120, encoded by WP_012384378.1.
- CoA + C12:0-Medium-chain length Polyhydroxyalkanoate. -> (R)-3-Hydroxydodecanoyl-CoA + Medium-chain length Polyhydroxyalkanoate growing. in the cytosol. DPHAPC120, encoded by WP_012384810.1.
- (R)-Hydroxydodecanoyl-5-en-CoA + Medium-chain length Polyhydroxyalkanoate growing. -> CoA + C12:1-Medium-chain length Polyhydroxyalkanoate. in the cytosol. PHAPC121, encoded by WP_012384378.1.
- CoA + C12:1-Medium-chain length Polyhydroxyalkanoate. -> (R)-Hydroxydodecanoyl-5-en-CoA + Medium-chain length Polyhydroxyalkanoate growing. in the cytosol. DPHAPC121, encoded by WP_012384810.1.
- (R)-3-hydroxytetradecanoyl-coa + Medium-chain length Polyhydroxyalkanoate growing. -> CoA + C14:0-Medium-chain length Polyhydroxyalkanoate. in the cytosol. PHAPC140, encoded by WP_012384378.1.
- CoA + C14:0-Medium-chain length Polyhydroxyalkanoate. -> (R)-3-hydroxytetradecanoyl-coa + Medium-chain length Polyhydroxyalkanoate growing. in the cytosol. DPHAPC140, encoded by WP_012384810.1.
- (R)-3-hydroxy-cis-myristol-7-eoyl-CoA + Medium-chain length Polyhydroxyalkanoate growing. -> CoA + C14:1-Medium-chain length Polyhydroxyalkanoate. in the cytosol. PHAPC141, encoded by WP_012384378.1.
- CoA + C14:1-Medium-chain length Polyhydroxyalkanoate. -> (R)-3-hydroxy-cis-myristol-7-eoyl-CoA + Medium-chain length Polyhydroxyalkanoate growing. in the cytosol. DPHAPC141, encoded by WP_012384810.1.
- (R)-Hydroxyhexanoyl-CoA + Medium-chain length Polyhydroxyalkanoate growing. -> CoA + C6:0-Medium-chain length Polyhydroxyalkanoate in the cytosol. PHAPC60, encoded by WP_012384378.1.
- CoA + C6:0-Medium-chain length Polyhydroxyalkanoate -> (R)-Hydroxyhexanoyl-CoA + Medium-chain length Polyhydroxyalkanoate growing. in the cytosol. DPHAPC60, encoded by WP_012384810.1.
- (R)-Hydroxyoctanoyl-CoA + Medium-chain length Polyhydroxyalkanoate growing. -> CoA + C8:0-Medium-chain length Polyhydroxyalkanoate. in the cytosol. PHAPC80, encoded by WP_012384378.1.
- CoA + C8:0-Medium-chain length Polyhydroxyalkanoate. -> (R)-Hydroxyoctanoyl-CoA + Medium-chain length Polyhydroxyalkanoate growing. in the cytosol. DPHAPC80, encoded by WP_012384810.1.